Organism: Psychrobacillus vulpis. Proteins placed by automatic annotation (unreviewed entries).

Sub-pathway: XMP from xanthine
Step 1 of 1: xanthine phosphoribosyltransferase (EC 2.4.2.22). Genes: xpt (FG384_13105, A0A544TPH5)
  XMP + diphosphate = xanthine + 5-phospho-alpha-D-ribose 1-diphosphate [RHEA:10800]

Pathway: XMP biosynthesis via salvage pathway (purine metabolism) in Psychrobacillus vulpis.
